Siroheme biosynthesis in Algisphaera agarilytica

Class: Porphyrin-containing compound metabolism. Proteins placed by automatic annotation (unreviewed entries).

Sub-pathway: sirohydrochlorin from precorrin-2
Step 1 of 1: precorrin-2 dehydrogenase (EC 1.3.1.76). Genes: HNQ40_000315 (A0A7X0H3G7)
  precorrin-2 + NAD(+) = sirohydrochlorin + NADH + 2 H(+) [RHEA:15613]
